Valine, leucine, and isoleucine metabolism in Serinicoccus marinus DSM 15273
Subsystem of EMBL GEMs Serinicoccus marinus DSM 15273, a genome-scale metabolic model of Serinicoccus marinus DSM 15273. It holds 18 reactions and 13 genes.
The model file names no subsystems; reactions are grouped by the subsystem or pathway that their identifiers have in BiGG, VMH, KEGG or MetaCyc, so a group may be only a fragment of its pathway.

reaction | equation | compartment | EC | gene rule | PMID
3HBCOAHL: 3-hydroxyisobutyryl-CoA hydrolase | H2O + (S)-3-Hydroxyisobutyryl-CoA -> CoA + H+ + 3-Hydroxy-2-methylpropanoate | cytosol | 3.1.2.4 | - | -
HIBDkt: 3-hydroxyisobutyrate dehydrogenase | NAD+ + 3-Hydroxy-2-methylpropanoate -> H+ + NADH + (S)-Methylmalonate semialdehyde | cytosol | 1.1.1.35 | WP_022924667.1 | -
ACLS: Acetolactate synthase | H+ + 2 Pyruvate -> (S)-2-Acetolactate + CO2 | cytosol | 2.2.1.6 | WP_052327892.1 and WP_081480635.1 | -
KARA1: Ketol-acid reductoisomerase (2,3-dihydroxy-3-methylbutanoate) | (R)-2,3-Dihydroxy-3-methylbutanoate + NADP+ <-> (S)-2-Acetolactate + H+ + NADPH | cytosol | 1.1.1.86 | WP_022925910.1 | -
ACOADH2: Acyl CoA dehydrogenase  isobutyryl CoA | O2 + 2 Isobutyryl-CoA -> 2 H2O + 2 2-Methylprop-2-enoyl-CoA | cytosol | 1.3.99.2 | WP_022924955.1 | -
DHAD1: Dihydroxy-acid dehydratase (2,3-dihydroxy-3-methylbutanoate) | (R)-2,3-Dihydroxy-3-methylbutanoate -> 3-Methyl-2-oxobutanoate + H2O | cytosol | 4.2.1.9 | WP_022925911.1 | -
IPPS: 2-isopropylmalate synthase | 3-Methyl-2-oxobutanoate + Acetyl-CoA + H2O -> 3-Carboxy-3-hydroxy-4-methylpentanoate + CoA + H+ | cytosol | 2.3.3.13 | WP_052327785.1 | -
IPPMIb: 2-isopropylmalate hydratase | 2-Isopropylmaleate + H2O <-> 3-Carboxy-3-hydroxy-4-methylpentanoate | cytosol | 4.2.1.33 | WP_022924426.1 and WP_084485111.1 | -
VALTA: Valine transaminase | 2-Oxoglutarate + L-Valine <-> 3-Methyl-2-oxobutanoate + L-Glutamate | cytosol | 2.6.1.6 | WP_022923850.1 or WP_022924340.1 | -
ILETA: Isoleucine transaminase | 2-Oxoglutarate + L-Isoleucine <-> (S)-3-Methyl-2-oxopentanoate + L-Glutamate | cytosol | 2.6.1.42 | WP_022923850.1 or WP_022924340.1 | -
LEUTA: Leucine transaminase | 2-Oxoglutarate + L-Leucine <-> 4-Methyl-2-oxopentanoate + L-Glutamate | cytosol | 2.6.1.67 | WP_022923850.1 or WP_022924340.1 | -
IPMD: 3-isopropylmalate dehydrogenase | 3-Carboxy-2-hydroxy-4-methylpentanoate + NAD+ -> 3-Carboxy-4-methyl-2-oxopentanoate + H+ + NADH | cytosol | 1.1.1.85 | WP_084485110.1 | -
OMCDC: 2-Oxo-4-methyl-3-carboxypentanoate decarboxylation | 3-Carboxy-4-methyl-2-oxopentanoate + H+ -> 4-Methyl-2-oxopentanoate + CO2 | cytosol | 1.1.1.85 | none (spontaneous) | -
IPPMIa: 3-isopropylmalate dehydratase | 3-Carboxy-2-hydroxy-4-methylpentanoate <-> 2-Isopropylmaleate + H2O | cytosol | 4.2.1.33 | WP_022924426.1 and WP_084485111.1 | -
THRD_L: L-threonine deaminase | L-Threonine -> 2-Oxobutanoate + Ammonium | cytosol | 4.3.1.19 | WP_022925824.1 | -
ACHBS: 2-aceto-2-hydroxybutanoate synthase | 2-Oxobutanoate + H+ + Pyruvate -> (S)-2-Aceto-2-hydroxybutanoate + CO2 | cytosol | 2.2.1.6 | - | -
KARA2: Ketol-acid reductoisomerase (2-Acetolactate) | (S)-2-Aceto-2-hydroxybutanoate + H+ + NADPH <-> (R)-2,3-Dihydroxy-3-methylpentanoate + NADP+ | cytosol | 1.1.1.86 | WP_022925910.1 | -
DHAD2: Dihydroxy-acid dehydratase (2,3-dihydroxy-3-methylpentanoate) | (R)-2,3-Dihydroxy-3-methylpentanoate -> (S)-3-Methyl-2-oxopentanoate + H2O | cytosol | 4.2.1.9 | - | -

Genes: WP_052327892.1, WP_081480635.1, WP_022924955.1, WP_022925911.1, WP_022924667.1, WP_022923850.1, WP_022924340.1, WP_084485110.1, WP_022924426.1, WP_084485111.1, WP_052327785.1, WP_022925910.1, WP_022925824.1